# Protein biosynthesis > ribosome biogenesis > large ribosomal subunit (LSU) > LSU processome > pre-60S ribosomal subunit nuclear assembly > assembly factor (NOP15)

Organism: Phyllostachys edulis
Source: MapMan bin assignment (PLAZA 5.0)

Genes assigned to this bin (5):
PH02Gene24423, PH02Gene42208, PH02Gene43109, PH02Gene43110, PH02Gene51136

Identifier: 17.1.2.2.1.7
Parent bin: Protein biosynthesis > ribosome biogenesis > large ribosomal subunit (LSU) > LSU processome > pre-60S ribosomal subunit nuclear assembly
